superpathway of pyrimidine deoxyribonucleosides degradation

Organism: Ruegeria pomeroyi DSS-3
Source: RPOM246200Cyc 24.0 (computationally predicted pathway/genome database)

Identifier: PWY0-1298
Pathway class: Pyrimidine Nucleotide Degradation
Sub-pathways: 2'-deoxy-α-D-ribose 1-phosphate degradation; pyrimidine deoxyribonucleosides degradation
Linked pathways: D-glyceraldehyde 3-phosphate -> glycolysis I (from glucose 6-phosphate); thymine -> thymine degradation; uracil -> uracil degradation I (reductive)
Evidence: computational

Reaction steps:
[pyrimidine deoxyribonucleosides degradation]
1. phosphate + thymidine <=> 2-deoxy-α-D-ribose 1-phosphate + thymine (EC 2.4.2.2, 2.4.2.4; THYM-PHOSPH-RXN)
   enzyme: thymidine phosphorylase, encoded by SPO_RS14855
2. H+ + H2O + 2'-deoxycytidine => 2'-deoxyuridine + ammonium (EC 3.5.4.5; CYTIDEAM-RXN)
   enzyme: cytidine deaminase, encoded by SPO_RS14860
3. 2'-deoxyuridine + phosphate => 2-deoxy-α-D-ribose 1-phosphate + uracil (EC 2.4.2.3, 2.4.2.2; URA-PHOSPH-RXN)
   enzyme: uracil phosphorylase, encoded by SPO_RS14855; evidence: computational, PMID 15189570
   follows step 1
[2'-deoxy-α-D-ribose 1-phosphate degradation]
4. 2-deoxy-α-D-ribose 1-phosphate => 2-deoxy-D-ribose 5-phosphate (EC 5.4.2.7; D-PPENTOMUT-RXN)
   enzyme: phosphopentomutase, encoded by SPO_RS14850
5. 2-deoxy-D-ribose 5-phosphate => acetaldehyde + D-glyceraldehyde 3-phosphate (EC 4.1.2.4; DEOXYRIBOSE-P-ALD-RXN)
   enzyme: 2-deoxyribose-5-phosphate aldolase, encoded by SPO_RS17055
6. acetaldehyde + coenzyme A + NAD+ <=> acetyl-CoA + NADH + H+ (EC 1.2.1.10; ACETALD-DEHYDROG-RXN)
   no enzyme is linked to this step in the database

Genes (4): SPO_RS14855, SPO_RS14860, SPO_RS14850, SPO_RS17055
